Cell cycle organisation > cytokinesis > preprophase microtubule organization > TON1-TRM-PP2A (TTP) preprophase band formation complex > catalytic component PP2A-phosphatase
Spirodela polyrhiza, MapMan bin assignment (PLAZA 5.0)

Identifier: 13.4.1.2.3
Parent bin: Cell cycle organisation > cytokinesis > preprophase microtubule organization > TON1-TRM-PP2A (TTP) preprophase band formation complex

Genes assigned to this bin (3):
- Spipo2G0062700
- Spipo24G0017100
- Spipo9G0010500
